Acarbose and validamycin biosynthesis - Microbulbifer variabilis
KEGG pathway mvb00525
Organism: Microbulbifer variabilis (Prokaryotes > Bacteria > other Gammaproteobacteria > Microbulbifer)
Derived from the reference map by orthology, which does not show that the pathway is active here.
Class: Metabolism > Biosynthesis of other secondary metabolites

[Reactions]
D-Glucose 1-phosphate => dTDP-glucose. dTTP + D-Glucose 1-phosphate <=> Diphosphate + dTDP-glucose (R02328, EC 2.7.7.24). Catalysed by glucose-1-phosphate thymidylyltransferase: rfbA (MJO52_04335), rfbA (MJO52_04425).
dTDP-glucose => dTDP-4-oxo-6-deoxy-D-glucose. dTDP-glucose <=> dTDP-4-oxo-6-deoxy-D-glucose + H2O (R06513, EC 4.2.1.46). Catalysed by dTDP-glucose 4,6-dehydratase: rfbB (MJO52_04350).

[Compounds on the reference map, across all species]
D-Glucose 1-phosphate; dTDP-glucose; dTDP-4-amino-4,6-dideoxy-D-glucose; Acarbose; dTDP-4-oxo-6-deoxy-D-glucose; Validamycin A; 2-epi-5-epi-Valiolone; 2-epi-5-epi-Valiolone 7-phosphate; 5-epi-Valiolone 7-phosphate; 5-epi-Valiolone; 2-Keto-5-epi-valiolone; Valienone; Valienone 7-phosphate; Salbostatin; Cetoniacytone A; Validoxylamine A; alpha-D-Sedoheptulopyranose 7-phosphate; Acarbose 7IV-phosphate; 5-epi-Valiolol 7-phosphate; 1-epi-Valienol 7-phosphate; 1,7-Diphospho-1-epi-valienol; NDP-1-epi-valienol 7-phosphate; dTDP-acarviose-7-phosphate; 1-epi-Valienol 1-phosphate; NDP-1-epi-valienol; Salbostatin 6'-phosphate; Validamine 7-phosphate; Validone 7-phosphate; Validoxylamine A 7'-phosphate; 2-Amino-5-epi-valiolone; 2-Aminovalienone; Cetoniacytone B; Validamycin B; Valienol 1-phosphate; GDP-valienol; Valienol 7-phosphate

[Related pathways]
Pentose phosphate pathway; Amino sugar and nucleotide sugar metabolism
